AGORA2 Peptoniphilus duerdenii ATCC BAA 1640: Vitamin B6 metabolism
Organism: Peptoniphilus duerdenii ATCC BAA 1640
4 reactions and 2 genes.
Reactions are grouped by the subsystem they have in other AGORA2 strains.

- D-Erythrose 4-phosphate + H2O + NAD+ <-> 4-Phospho-D-erythronate + 2 H+ + NADH in the cytoplasm. Erythrose 4-phosphate dehydrogenase (EC 1.2.1.72), encoded by HMPREF9225_RS01955.
- O2 + Pyridoxine 5-phosphate -> Hydrogen peroxide + Pyridoxal 5-phosphate in the cytoplasm. Pyridoxine 5-Phosphate Oxidase (EC 1.4.3.5), encoded by HMPREF9225_RS00020.
- Glyceraldehyde 3-phosphate + L-glutamine + D-ribulose 5-phosphate(2-) -> L-glutamate + 3 H2O + H+ + phosphate + Pyridoxal 5-phosphate in the cytoplasm. Pyridoxine biosynthesis glutamine amidotransferase (EC 2.4.2.-), no gene assigned.
- H2O + O2 + Pyridoxamine 5-phosphate -> Hydrogen peroxide + Ammonium + Pyridoxal 5-phosphate in the cytoplasm. Pyridoxamine 5-Phosphate Oxidase (EC 1.4.3.5), encoded by HMPREF9225_RS00020.

Genes: HMPREF9225_RS01955, HMPREF9225_RS00020